One subsystem of Gut microbiome atlas model msp_1836, a genome-scale metabolic model of unclassified Muribaculaceae (metagenomic species pangenome msp_1836): 3 reactions.
The model file names no subsystems; reactions are grouped by the subsystem or pathway that their identifiers have in BiGG, VMH, KEGG or MetaCyc, so a group may be only a fragment of its pathway.

- L-Glutamate ⇌ D-Glutamate in the cytosol. L-Glutamate racemase (EC 5.1.1.3), no gene assigned.
- ATP + D-Glutamate + UDP-N-acetylmuramoyl-L-alanine → ADP + Phosphate + H+ + UDP-N-acetylmuramoyl-L-alanyl-D-glutamate in the cytosol. UDP-N-acetylmuramoyl-L-alanine:D-glutamate ligase(ADP-forming) (EC 6.3.2.9), no gene assigned.
- ATP + L-Alanine + UDP-MurNAc → ADP + Phosphate + H+ + UDP-N-acetylmuramoyl-L-alanine in the cytosol. UDP-N-acetylmuramate:L-alanine ligase (ADP-forming) (EC 6.3.2.8), no gene assigned.

Subsystem: D-Glutamine and D-glutamate metabolism